Organism: Petunia axillaris
Source: MapMan bin assignment (PLAZA 5.0)

Genes assigned to this bin (2):
- Peaxi162Scf00152g01119
- Peaxi162Scf00001g00212

MapMan bin: Photosynthesis > photophosphorylation > photosystem II > LHC-II complex > component LHCb6
Identifier: 1.1.1.1.4
Parent bin: Photosynthesis > photophosphorylation > photosystem II > LHC-II complex
